Protein lipoylation via endogenous pathway in Flavobacterium beibuense F44-8

Class: Protein modification. Proteins placed by automatic annotation (unreviewed entries).

Sub-pathway: protein N(6)-(lipoyl)lysine from octanoyl-[acyl-carrier-protein]
Step 1 of 2: lipoyl(octanoyl) transferase (EC 2.3.1.181). Genes: lipB (Q763_14485, A0A0A2LJ32)
  octanoyl-[ACP] + L-lysyl-[protein] = N(6)-octanoyl-L-lysyl-[protein] + holo-[ACP] + H(+) [RHEA:17665]
Step 2 of 2: lipoyl synthase (EC 2.8.1.8). Genes: lipA (Q763_01040, A0A0A2LYS1)
  [[Fe-S] cluster scaffold protein carrying a second [4Fe-4S](2+) cluster] + N(6)-octanoyl-L-lysyl-[protein] + 2 oxidized [2Fe-2S]-[ferredoxin] + 2 S-adenosyl-L-methionine + 4 H(+) = [[Fe-S] cluster scaffold protein] + N(6)-[(R)-dihydrolipoyl]-L-lysyl-[protein] + 4 Fe(3+) + 2 hydrogen sulfide + 2 5'-deoxyadenosine + 2 L-methionine + 2 reduced [2Fe-2S]-[ferredoxin] [RHEA:16585]
